One subsystem of 1805478.3 (emmamglass/ProbioticsAndWomensHealth), a genome-scale metabolic model of Olsenella timonensis: 7 reactions and 9 genes.
The model file names no subsystems; reactions are grouped by the subsystem or pathway that their identifiers have in BiGG, VMH, KEGG or MetaCyc, so a group may be only a fragment of its pathway.
Identifiers like olo:ADJ70_02405 are KEGG genes, often of other species, which seem to stand in for this genome's matching genes.

1. Udp-N-Acetylmuramoyl-L-Alanyl-D-Glutamate:L-Lysine Gamma-Ligase (Adp-Forming), EC 6.3.2.7
   UDP-N-acetylmuramoyl-L-alanyl-D-glutamate + ATP + L-Lysine -> UDP-N-acetylmuramoyl-L-alanyl-D-glutamyl-L-lysine + ADP + Phosphate + H+  (cytosol)
   Genes: olo:ADJ70_02405

2. Udp-N-Acetylmuramoyl-L-Alanyl-D-Glutamyl-L-Lysine:Alanyl-D-Alanine Ligase (Adp-Forming), EC 6.3.2.10
   UDP-N-acetylmuramoyl-L-alanyl-D-glutamyl-L-lysine + ATP + Ala-Ala <-> UDP-N-acetylmuramoyl-L-alanyl-D-glutamyl-L-lysyl-D-alanyl-D-alanine + ADP + Phosphate + H+  (cytosol)
   Genes: halk:CUU95_12670 or net:Neut_0908 or apv:Apar_0481

3. Undecaprenyl-diphosphate phosphohydrolase, EC 3.6.1.27
   Bactoprenyl diphosphate + H2O -> Phosphate + 2 H+ + Undecaprenylphosphate  (cytosol)
   Genes: bpsp:AH67_00815 or ols:Olsu_1494

4. Udpmurac(Oyl-L-Ala-D-Gamma-Glu-L-Lys-D-Ala-D-Ala):Undecaprenyl-Phosphate Phospho-N-Acetylmuramoyl-Pentapeptide-Transferase, EC 2.7.8.13
   UDPMurAc(oyl-L-Ala-D-gamma-Glu-L-Lys-D-Ala-D-Ala) + Undecaprenylphosphate <-> MurAc(oyl-L-Ala-D-gamma-Glu-L-Lys-D-Ala-D-Ala)-diphospho- undecaprenol + UMP  (cytosol)
   Genes: ols:Olsu_1101

5. Udp-N-Acetylmuramoyl-L-Alanyl-Gamma-D-Glutamyl-Meso-2,6-Diaminopimeloyl-D-Alanyl-D-Alanine:Undecaprenyl-Phosphate Phospho-N-Acetylmuramoyl-Pentapeptide-Transferase, EC 2.7.8.13
   Undecaprenylphosphate + UDP-N-acetylmuramoyl-L-alanyl-D-glutamyl-6-carboxy-L-lysyl-D-alanyl- D-alanine <-> Undecaprenyl-diphospho-N-acetylmuramoyl-L-alanyl-D-glutamyl-meso-2-6-diaminopimeloyl-D-alanyl-D-alanine + UMP  (cytosol)
   Genes: ols:Olsu_1101

6. Udp-N-Acetyl-D-Glucosamine:Undecaprenyl-Diphospho-N-Acetylmuramoyl-L-Alanyl-Gamma-D-Glutamyl-Meso-2,6-Diaminopimeloyl-D-Alanyl-D-Alanine 4-Beta-N-Acetylglucosaminlytransferase, EC 2.4.1.227
   Undecaprenyl-diphospho-N-acetylmuramoyl-L-alanyl-D-glutamyl-meso-2-6-diaminopimeloyl-D-alanyl-D-alanine + UDP-N-acetylglucosamine <-> Undecaprenyl-diphospho-N-acetylmuramoyl--N-acetylglucosamine-L-ala-D-glu-meso-2-6-diaminopimeloyl-D-ala-D-ala + UDP  (cytosol)
   Genes: lxy:O159_16300 or caer:CSV91_01545

7. Udp-N-Acetyl-D-Glucosamine:N-Acetyl-Alpha-D-Muramyl(Oyl-L-Ala-Gamma-D-Glu-L-Lys-D-Ala-D-Ala)-Diphosphoundecaprenol 4-Beta-N-Acetylglucosaminlytransferase, EC 2.4.1.227
   UDP-N-acetylglucosamine + MurAc(oyl-L-Ala-D-gamma-Glu-L-Lys-D-Ala-D-Ala)-diphospho- undecaprenol <-> Undecaprenyl-diphospho-N-acetylmuramoyl-(N-acetylglucosamine)-L-alanyl-gamma-D-glutamyl-L-lysyl-D-alanyl-D-alanine + UDP  (cytosol)
   Genes: lxy:O159_16300 or caer:CSV91_01545

Subsystem: Peptidoglycan biosynthesis